# Non-homologous end-joining - Chryseobacterium cucumeris
KEGG pathway ccuc03450
Organism: Chryseobacterium cucumeris (Prokaryotes > Bacteria > Bacteroidota > Chryseobacterium)
Projected from a reference pathway through KEGG orthologs, so not all of it need apply to this organism.
Only part of this genome's gene assignments is listed here.
Class: Genetic Information Processing > Replication and repair

Genes:
  ligD (JNG87_02485): bifunctional non-homologous end joining protein LigD [K01971; EC 6.5.1.1]
  ligD (JNG87_11905): bifunctional non-homologous end joining protein LigD [K01971; EC 6.5.1.1]
